Organism: Chlorocebus sabaeus
Source: Rat Genome Database Pathway Ontology annotations
Evidence codes: ISO sequence orthology

Genes annotated directly (1):
- P2RY12 (purinergic receptor P2Y12): ISO from SMPDB

Pathway: ticlopidine pharmacokinetics pathway
The pathway of processing - absorption, distribution, metabolism or elimination - of ticlopidine, a platelet aggregation inhibitor. Genetic variations can result in changes in the availability of the drug.
Identifier: PW:0001732
Parent terms: is a ticlopidine drug pathway
